A KEGG organism pathway
Organism: Acidiphilium cryptum (Prokaryotes > Bacteria > Alphaproteobacteria > Acidiphilium)
Genes are placed on KEGG's reference pathway by orthology. The organism may not use every step.

[Interactions and regulation (reference wiring, genes placed by orthology)]
  beta-Lactam antibiotics inhibits Acry_1687 [mrcA], Acry_0497 [mrdA]/Acry_0658 [mrdA], Acry_2241 [ftsI]/Acry_0057 [ftsI] and the complex of Acry_0090 [acrB]/Acry_2648 [acrB] + Acry_0091 [acrA]/Acry_2649 [acrA] + Acry_1781 [tolC]/Acry_0136 [oprM].
  beta-Lactam antibiotics indirectly activates Acry_1309 [ampG].
  Acry_1309 [ampG] indirectly activates Acry_0951 [nagZ].

[Genes]
  Acry_1309: major facilitator superfamily MFS_1 [K08218]
  Acry_0951: Beta-N-acetylhexosaminidase [K01207; EC 3.2.1.52]
  Acry_0091: efflux transporter, RND family, MFP subunit [K03585]
  Acry_2649: efflux transporter, RND family, MFP subunit [K03585]
  Acry_0090: acriflavin resistance protein [K18138]
  Acry_2648: transporter, hydrophobe/amphiphile efflux-1 (HAE1) family [K18138]
  Acry_0136: RND efflux system, outer membrane lipoprotein, NodT family [K18139]
  Acry_1781: type I secretion outer membrane protein, TolC family [K12340]
  Acry_1687: penicillin-binding protein, 1A family [K05366; EC 2.4.99.28, 3.4.16.4]
  Acry_0497: peptidoglycan glycosyltransferase [K05515; EC 3.4.16.4]
  Acry_0658: peptidoglycan glycosyltransferase [K05515; EC 3.4.16.4]
  Acry_2241: peptidoglycan synthetase FtsI [K03587; EC 3.4.16.4]
  Acry_0057: Peptidoglycan glycosyltransferase [K03587; EC 3.4.16.4]

This pathway is beta-Lactam resistance - Acidiphilium cryptum.
KEGG pathway acr01501
Class: Human Diseases > Drug resistance: antimicrobial
